Pathway: Dioxin degradation - Klebsiella oxytoca KONIH1
KEGG pathway kok00621
Organism: Klebsiella oxytoca KONIH1 (Prokaryotes > Bacteria > Enterobacteria > Klebsiella)
Projected from a reference pathway through KEGG orthologs, so not all of it need apply to this organism.
Class: Metabolism > Xenobiotics biodegradation and metabolism

## Reactions
  2-Hydroxy-2,4-pentadienoate => 4-Hydroxy-2-oxopentanoate. 2-Hydroxy-2,4-pentadienoate + H2O <=> 4-Hydroxy-2-oxopentanoate (R02601, EC 4.2.1.80). Catalysed by 2-keto-4-pentenoate hydratase: KONIH1_16715.
  4-Hydroxy-2-oxopentanoate => Pyruvate + Acetaldehyde. Acetaldehyde + Pyruvate <=> 4-Hydroxy-2-oxopentanoate (R00750, EC 4.1.3.39). Catalysed by 4-hydroxy 2-oxovalerate aldolase: KONIH1_16705.
  Acetaldehyde => Acetyl-CoA. Acetaldehyde + CoA + NAD+ <=> Acetyl-CoA + NADH + H+ (R00228, EC 1.2.1.10). Catalysed by acetaldehyde dehydrogenase: KONIH1_16710.
  2-Hydroxymuconate <=> gamma-Oxalocrotonate (R03966, EC 5.3.2.6). Catalysed by 4-oxalocrotonate tautomerase: KONIH1_13990, KONIH1_14845.
